# Cyanoamino acid metabolism - Bilophila wadsworthia
KEGG pathway bws00460
Organism: Bilophila wadsworthia (Prokaryotes > Bacteria > Thermodesulfobacteriota > Bilophila)
Projected from a reference pathway through KEGG orthologs, so not all of it need apply to this organism.
Only part of this genome's gene assignments is listed here.
Class: Metabolism > Metabolism of other amino acids

Reactions:
- L-Asparagine => L-Aspartate. L-Asparagine + H2O <=> L-Aspartate + Ammonia (R00485, EC 3.5.1.1). Catalysed by L-asparaginase: WCP94_001113; L-asparaginase / beta-aspartyl-peptidase: WCP94_000668.
- Glycine <=> L-Serine. 5,10-Methylenetetrahydrofolate + Glycine + H2O <=> Tetrahydrofolate + L-Serine (R00945, EC 2.1.2.1). Catalysed by glycine hydroxymethyltransferase: WCP94_002502.
